Organism: Acinetobacter gerneri DSM 14967 = CIP 107464 = MTCC 9824. Proteins placed by automatic annotation (unreviewed entries).

Member: apolipoprotein N-acyltransferase (EC 2.3.1.269). Genes: lnt (F960_04024, N8ZDA2)
  N-terminal S-1,2-diacyl-sn-glyceryl-L-cysteinyl-[lipoprotein] + a glycerophospholipid = N-acyl-S-1,2-diacyl-sn-glyceryl-L-cysteinyl-[lipoprotein] + a 2-acyl-sn-glycero-3-phospholipid + H(+) [RHEA:48228]

Pathway: lipoprotein biosynthesis (N-acyl transfer) (protein modification) in Acinetobacter gerneri DSM 14967 = CIP 107464 = MTCC 9824.
